# Phenylalanine metabolism - Zonotrichia leucophrys gambelii (white-crowned sparrow)
KEGG pathway zle00360
Organism: Zonotrichia leucophrys gambelii (white-crowned sparrow) (Eukaryotes > Animals > Birds > Passeriformes)
Genes are placed on KEGG's reference pathway by orthology. The organism may not use every step.
Only part of this genome's gene assignments is listed here.
Class: Metabolism > Amino acid metabolism

[Reactions]
- Phenylpyruvate <=> L-Phenylalanine. L-Phenylalanine + 2-Oxoglutarate <=> Phenylpyruvate + L-Glutamate (R00694, EC 2.6.1.1, 2.6.1.5). Catalysed by tyrosine aminotransferase: TAT (135452675); aspartate aminotransferase, cytoplasmic: GOT1 (135449415); aspartate aminotransferase, mitochondrial: GOT2 (135452748).
- Phenylpyruvate => 2-Hydroxyphenylacetate. Phenylpyruvate + Oxygen <=> 2-Hydroxyphenylacetate + CO2 (R01372, EC 1.13.11.27). Catalysed by 4-hydroxyphenylpyruvate dioxygenase: HPD (135454587).
- L-Phenylalanine => Phenylpyruvate. L-Phenylalanine + H2O + Oxygen <=> Phenylpyruvate + Ammonia + Hydrogen peroxide (R00689, EC 1.4.3.2). Catalysed by L-amino-acid oxidase: IL4I1 (135460721).
- L-Phenylalanine => Phenethylamine. L-Phenylalanine <=> Phenethylamine + CO2 (R00699, EC 4.1.1.28). Catalysed by aromatic-L-amino-acid/L-tryptophan decarboxylase: DDC (135444229).
- Phenethylamine <=> Phenylacetaldehyde. Phenethylamine + Oxygen + H2O <=> Phenylacetaldehyde + Ammonia + Hydrogen peroxide (R02613, EC 1.4.3.21). Catalysed by primary-amine oxidase: 135458539, AOC3 (135458540).
- L-Phenylalanine => L-Tyrosine. Tetrahydrobiopterin + L-Phenylalanine + Oxygen <=> Dihydrobiopterin + L-Tyrosine + H2O (R01795, EC 1.14.16.1). Catalysed by phenylalanine-4-hydroxylase: PAH (135460378).
